L-arginine biosynthesis in Natranaerovirga pectinivora

Class: Amino-acid biosynthesis. Proteins placed by automatic annotation (unreviewed entries).

Sub-pathway: N(2)-acetyl-L-ornithine from L-glutamate
Step 1 of 4: amino-acid N-acetyltransferase (EC 2.3.1.1); glutamate N-acetyltransferase (EC 2.3.1.35). Genes: argJ (EDC18_102366, A0A4R3MSD6)
  L-glutamate + acetyl-CoA = N-acetyl-L-glutamate + CoA + H(+) [RHEA:24292]
  N(2)-acetyl-L-ornithine + L-glutamate = N-acetyl-L-glutamate + L-ornithine [RHEA:15349]
Step 2 of 4: acetylglutamate kinase (EC 2.7.2.8). Genes: argB (EDC18_102367, A0A4R3MMY6)
  N-acetyl-L-glutamate + ATP = N-acetyl-L-glutamyl 5-phosphate + ADP [RHEA:14629]
Step 3 of 4: N-acetyl-gamma-glutamyl-phosphate reductase (EC 1.2.1.38). Genes: argC (EDC18_102291, A0A4R3MT96), argC (EDC18_102365, A0A4V2V0J7)
  N-acetyl-L-glutamate 5-semialdehyde + phosphate + NADP(+) = N-acetyl-L-glutamyl 5-phosphate + NADPH + H(+) [RHEA:21588]
Step 4 of 4: acetylornithine transaminase (EC 2.6.1.11). Genes: argD (EDC18_102368, A0A4R3MP54)
  N(2)-acetyl-L-ornithine + 2-oxoglutarate = N-acetyl-L-glutamate 5-semialdehyde + L-glutamate [RHEA:18049]

Sub-pathway: carbamoyl phosphate from bicarbonate
Step 1 of 1: carbamoyl-phosphate synthase (glutamine-hydrolyzing) (EC 6.3.5.5). Genes: carA (EDC18_106145, A0A4R3MMS9), carA (EDC18_102369, A0A4R3MPY9)
  hydrogencarbonate + L-glutamine + 2 ATP + H2O = carbamoyl phosphate + L-glutamate + 2 ADP + phosphate + 2 H(+) [RHEA:18633]
  L-glutamine + H2O = L-glutamate + NH4(+) [RHEA:15889]
Step 1 of 1: carbamoyl-phosphate synthase (glutamine-hydrolyzing) (EC 6.3.5.5); carbamoyl-phosphate synthase (ammonia) (EC 6.3.4.16). Genes: carB (EDC18_102370, A0A4R3MP94), carB (EDC18_106146, A0A4V2V073)
  hydrogencarbonate + L-glutamine + 2 ATP + H2O = carbamoyl phosphate + L-glutamate + 2 ADP + phosphate + 2 H(+) [RHEA:18633]
  hydrogencarbonate + NH4(+) + 2 ATP = carbamoyl phosphate + 2 ADP + phosphate + 2 H(+) [RHEA:18029]

Sub-pathway: L-arginine from L-ornithine and carbamoyl phosphate
Step 2 of 3: argininosuccinate synthase (EC 6.3.4.5). Genes: argG (EDC18_102364, A0A4R3MQZ8)
  L-citrulline + L-aspartate + ATP = 2-(N(omega)-L-arginino)succinate + AMP + diphosphate + H(+) [RHEA:10932]
Step 3 of 3: argininosuccinate lyase (EC 4.3.2.1). Genes: argH (EDC18_102363, A0A4R3MMY4)
  2-(N(omega)-L-arginino)succinate = fumarate + L-arginine [RHEA:24020]

Not placed at a step:
Other members. Genes: argR (EDC18_101225, A0A4V2V0M0)
